AGORA2 Enterococcus faecalis ERR2221315, a genome-scale metabolic model of Enterococcus faecalis ERR2221315: subsystems with one or two reactions

Benzoate degradation
- 2-Hydroxymuconate ⇌ 4-Oxalocrotonate in the cytosol. 4-oxalocrotonate tautomerase (EC 5.3.2.6), encoded by ERR2221315.contigs.RAST.CDS.240.

Aminobenzoate degradation
- 4-nitrophenyl phosphate(2-) + H2O → H+ + phosphate + 4-Hydroxynitrobenzene, p-Nitrophenol in the cytosol. 4-Nitrophenyl phosphate phosphohydrolase (EC 3.1.3.1, 3.1.3.2, 3.1.3.41), encoded by ERR2221315.contigs.RAST.CDS.261.

Ascorbate and aldarate metabolism
- L-ascorbate-6-phosphate + H2O → 3-keto-L-gulonate-6-phosphate + H+ in the cytosol. L-ascorbate 6-phosphate lactonase (EC 3.1.1.-), encoded by ERR2221315.contigs.RAST.CDS.1820.

Biotin metabolism
- Holocarboxylase (biotin covalent bound to Lys residue of apoC) + ATP + Bicarbonate → ADP + Carboxybiotin-carboxyl-carrier protein + H+ + phosphate in the cytosol. biotin-carboxyl-carrier-protein:carbon-dioxide ligase (ADP-forming), encoded by ERR2221315.contigs.RAST.CDS.218 and ERR2221315.contigs.RAST.CDS.220 and unknown gene and ERR2221315.contigs.RAST.CDS.1668.

Nucleotide sugar metabolism
- dTTP + D-Glucose 1-phosphate + H+ → dTDP-glucose(2-) + Diphosphate in the cytosol. Glucose-1-Phosphate Thymidylyltransferase (EC 2.7.7.24), encoded by ERR2221315.contigs.RAST.CDS.434.
- dTDP-glucose(2-) → dTDP-4-dehydro-6-deoxy-alpha-D-glucose(2-) + H2O in the cytosol. DTDPglucose 4, 6-Dehydratase (EC 4.2.1.46), encoded by ERR2221315.contigs.RAST.CDS.436.

tRNA Charging
- L-Glutamyl-tRNA(Glu) + H+ + NADPH → L-Glutamate 1-semialdehyde + NADP+ + tRNA (Glu) in the cytosol. glutamyl-tRNA reductase (EC 1.2.1.70), no gene assigned.
- ATP + L-glutamate + tRNA (Glu) → AMP + L-Glutamyl-tRNA(Glu) + Diphosphate in the cytosol. Glutamyl-tRNA synthetase (EC 6.1.1.17), encoded by ERR2221315.contigs.RAST.CDS.978.

Tetrahydrobiopterin metabolism
- GTP + H2O → 7,8-dihydroneopterin 3-triphosphate(4-) + Formate + H+ in the cytosol. GTP Cyclohydrolase I (EC 3.5.4.16), encoded by ERR2221315.contigs.RAST.CDS.131.

Miscellaneous
- CO2 + H2O ⇌ H+ + Bicarbonate in the cytosol. Carboxylic Acid Dissociation (EC 4.2.1.1), no gene assigned.

Biosynthesis of siderophore group nonribosomal peptides
- H2O + Isochorismate → 2,3-Dihydro-2,3-dihydroxybenzoate + Pyruvate in the cytosol. isochorismatase (EC 3.3.2.1), encoded by ERR2221315.contigs.RAST.CDS.14 or ERR2221315.contigs.RAST.CDS.1107.

Unassigned
- H+ + Oxaloacetate → CO2 + Pyruvate in the cytosol. Oxaloacetate Decarboxylase (EC 1.1.1.38, 1.1.1.40, 4.1.1.-, 4.1.1.3), encoded by ERR2221315.contigs.RAST.CDS.1735 or ERR2221315.contigs.RAST.CDS.1743 or ERR2221315.contigs.RAST.CDS.1742 or ERR2221315.contigs.RAST.CDS.1734.
- ATP + D-glycerate → 3-Phospho-D-glycerate + ADP + H+ in the cytosol. ATP:(R)-Glycerate 3-Phosphotransferase Ec:2.7.1.31, encoded by ERR2221315.contigs.RAST.CDS.1332.

Oxidative phosphorylation
- H2O + Diphosphate → H+ + 2 phosphate in the cytosol. Inorganic Diphosphatase (EC 3.6.1.1), encoded by ERR2221315.contigs.RAST.CDS.1482.

Lipoate metabolism
- ATP + Lipoate ⇌ lipoyl-AMP(1-) + Diphosphate in the cytosol. RE1944 (EC 2.3.1.65), encoded by ERR2221315.contigs.RAST.CDS.753 or ERR2221315.contigs.RAST.CDS.362.

Selenoamino acid metabolism
- ATP + H2O + Selenide → AMP + phosphate + Selenophosphate in the cytosol. Selenophosphate Synthase (EC 2.7.9.3), encoded by ERR2221315.contigs.RAST.CDS.1262.

Lipopolysaccharide biosynthesis
- dTDP-4-dehydro-6-deoxy-L-mannose(2-) + H+ + NADPH ⇌ dTDP-L-rhamnose + NADP+ in the cytosol. dTDP-4-dehydrorhamnose reductase, reversible (EC 1.1.1.133), encoded by ERR2221315.contigs.RAST.CDS.437.

Others
- H2O + Peptide-L-methionine + Oxidized thioredoxin ⇌ Peptide-L-methionine (R)-S-oxide + Reduced thioredoxin in the cytosol. Peptide-methionine thioredoxin-disulfide S-oxidoreductase, encoded by ERR2221315.contigs.RAST.CDS.1177.

Sulfur metabolism
- H+ + NADPH + Oxidized thioredoxin ⇌ NADP+ + Reduced thioredoxin in the cytosol. Thioredoxin reductase (EC 1.8.1.9), encoded by ERR2221315.contigs.RAST.CDS.2032 or ERR2221315.contigs.RAST.CDS.314.